Regulation of NF-kappa B signaling

Organism: Bos taurus
Source: Reactome R-BTA-9758274

Inferred computationally, by protein orthology, from the curated human pathway; names of forms and residue numbers follow that pathway's proteins.

PMID: 21094161, 31024544, 22586649, 34977871, 24611065, 30778349, 32958760, 34269817, 34434197, 9865693, 20300203, 29158945

Parent pathway: TAK1-dependent IKK and NF-kappa-B activation

Steps, following the curated links (steps without a link are placed after those that make their inputs), forming a cycle whose starting point here is arbitrary:

Reaction 1: USP14 deubiquitinates NLRC5
Inputs: H2O + K63polyUb-NLRC5
Outputs: 3 ubiquitin + NLRC5
Location: cytosol
Catalyst: USP14, K63-linked deubiquitinase activity
Where:
  K63polyUb-NLRC5: with ubiquitinylated lysine at 1178
  ubiquitin = any of UBB(1-76), UBA52(1-76), RPS27A(1-76), UBC(1-76)
PMID: 20434986, 26620909
Followed by: step 2

Reaction 2: NLRC5 binds IKBKB and CHUK
Inputs: CHUK [cytosol] + IKBKB [cytosol] + NLRC5 [cytosol]
Outputs: CHUK:IKBKB:NLRC5 [endoplasmic reticulum membrane]
Activated by: USP14 [cytosol]
Inhibitors (-): K63polyUb-NLRC5 [cytosol]
Where:
  CHUK:IKBKB:NLRC5 = complex of CHUK, IKBKB, NLRC5
PMID: 20434986, 20066092, 26620909, 20610642, 30945291, 22473004
Followed by: step 3

Reaction 3: TRAF2,6 ubiquitinates NLRC5
Inputs: CHUK:IKBKB:NLRC5 [endoplasmic reticulum membrane] + 3 ubiquitin [cytosol]
Outputs: CHUK [cytosol] + IKBKB [cytosol] + K63polyUb-NLRC5 [cytosol]
Catalyst: TRAF2, TRAF6 [cytosol], ubiquitin-protein transferase activity (EC 6.3.2.19)
Where:
  TRAF2, TRAF6 = any of TRAF2, TRAF6
PMID: 20434986, 26620909
Followed by: step 1

Reaction 4: IKBIP binds IKBKB and CHUK
Inputs: CHUK [cytosol] + IKBKB [cytosol] + IKBIP [endoplasmic reticulum membrane]
Outputs: CHUK:IKBKB:IKBIP [endoplasmic reticulum membrane]
Where:
  CHUK:IKBKB:IKBIP = complex of CHUK, IKBKB, IKBIP
PMID: 31826938, 15389287

Reaction 5: LRRC14 binds IKBKB and CHUK
Inputs: CHUK + IKBKB + LRRC14
Outputs: CHUK:IKBKB:LRRC14
Location: cytosol
Where:
  CHUK:IKBKB:LRRC14 = complex of CHUK, IKBKB, LRRC14
PMID: 27426725

Reaction 6: N4BP1 binds IKBKG
Inputs: IKBKG + N4BP1
Outputs: IKBKG:N4BP1
Location: cytosol
Inhibitors (-): active caspase-8
Where:
  IKBKG:N4BP1 = complex of IKBKG, N4BP1
  active caspase-8 = complex of 2 Caspase-8 dimer
  Caspase-8 dimer = complex of CASP8(217-374), CASP8(385-479)
PMID: 32971525, 33654074

Reaction 7: CASP8 cleaves N4BP1 at D424, D490
Inputs: 2 N4BP1
Outputs: N4BP1(1-424)
Location: cytosol
Catalyst: active caspase-8, cysteine-type peptidase activity (EC 3.4)
PMID: 32971525, 33654074
Follows, from another pathway: Caspase-8 processing within TLR4 complex (in Ligand-dependent caspase activation)

Reaction 8: USP18 binds IKBKG within IKK complex
Inputs: CHUK:IKBKB:IKBKG + A0A3Q1NIT7
Outputs: CHUK:IKBKB:IKBKG:USP18
Location: cytosol
Where:
  CHUK:IKBKB:IKBKG = complex of CHUK, IKBKB, IKBKG
  CHUK:IKBKB:IKBKG:USP18 = complex of CHUK:IKBKB:IKBKG, A0A3Q1NIT7
PMID: 23825189, 26240016

Reaction 9: NLRX1 binds CHUK:IKBKB:IKBKG
Inputs: K63polyUb-NLRX1 + CHUK:IKBKB:IKBKG
Outputs: CHUK:IKBKB:IKBKG:K63polyUb-NLRX1
Location: cytosol
Where:
  K63polyUb-NLRX1: with ubiquitinylated lysine
  CHUK:IKBKB:IKBKG:K63polyUb-NLRX1 = complex of K63polyUb-NLRX1, CHUK:IKBKB:IKBKG
PMID: 33314068, 21703539, 33525671, 30861394, 21703540

Participating genes (17): A0A3Q1NIT7, CASP8, CHUK, IKBIP, IKBKB, IKBKG, LRRC14, N4BP1, NLRC5, NLRX1, RPS27A, TRAF2, TRAF6, UBA52, UBB, UBC, USP14